# LOC105160386 targets (part 2 of 2)

Organism: Sesamum indicum
Source: PlantRegMap
Method: promoter scan with the factor's binding motif, no further support

Genes with the motif in their promoter, continued:
LOC105167948, LOC105167976, LOC105167978, LOC105167985, LOC105167988, LOC105167992, LOC105168000, LOC105168012, LOC105168016, LOC105168024, LOC105168031, LOC105168055, LOC105168060, LOC105168085, LOC105168087, LOC105168099, LOC105168149, LOC105168167, LOC105168175, LOC105168188, LOC105168189, LOC105168203, LOC105168219, LOC105168246, LOC105168250,
LOC105168258, LOC105168276, LOC105168279, LOC105168282, LOC105168284, LOC105168300, LOC105168301, LOC105168308, LOC105168314, LOC105168318, LOC105168321, LOC105168329, LOC105168361, LOC105168363, LOC105168370, LOC105168373, LOC105168384, LOC105168389, LOC105168396, LOC105168404, LOC105168407, LOC105168430, LOC105168433, LOC105168446, LOC105168452,
LOC105168470, LOC105168493, LOC105168499, LOC105168500, LOC105168516, LOC105168520, LOC105168523, LOC105168530, LOC105168537, LOC105168539, LOC105168556, LOC105168561, LOC105168564, LOC105168571, LOC105168572, LOC105168583, LOC105168586, LOC105168595, LOC105168602, LOC105168607, LOC105168608, LOC105168625, LOC105168628, LOC105168681, LOC105168737,
LOC105168762, LOC105168776, LOC105168782, LOC105168784, LOC105168787, LOC105168818, LOC105168831, LOC105168844, LOC105168849, LOC105168855, LOC105168861, LOC105168871, LOC105168882, LOC105168890, LOC105168925, LOC105168930, LOC105168932, LOC105168941, LOC105168942, LOC105168943, LOC105168947, LOC105168953, LOC105168955, LOC105168958, LOC105168985,
LOC105168986, LOC105168989, LOC105168992, LOC105168997, LOC105169002, LOC105169013, LOC105169023, LOC105169036, LOC105169077, LOC105169084, LOC105169090, LOC105169092, LOC105169103, LOC105169104, LOC105169108, LOC105169109, LOC105169110, LOC105169121, LOC105169124, LOC105169132, LOC105169133, LOC105169144, LOC105169147, LOC105169172, LOC105169178,
LOC105169187, LOC105169189, LOC105169207, LOC105169210, LOC105169217, LOC105169219, LOC105169222, LOC105169230, LOC105169239, LOC105169243, LOC105169253, LOC105169276, LOC105169278, LOC105169289, LOC105169302, LOC105169310, LOC105169312, LOC105169313, LOC105169314, LOC105169320, LOC105169327, LOC105169330, LOC105169336, LOC105169338, LOC105169356,
LOC105169374, LOC105169375, LOC105169389, LOC105169390, LOC105169397, LOC105169400, LOC105169426, LOC105169442, LOC105169446, LOC105169479, LOC105169487, LOC105169490, LOC105169524, LOC105169539, LOC105169546, LOC105169559, LOC105169592, LOC105169606, LOC105169615, LOC105169622, LOC105169633, LOC105169640, LOC105169642, LOC105169646, LOC105169649,
LOC105169652, LOC105169659, LOC105169662, LOC105169664, LOC105169666, LOC105169667, LOC105169670, LOC105169671, LOC105169672, LOC105169691, LOC105169700, LOC105169701, LOC105169709, LOC105169721, LOC105169723, LOC105169736, LOC105169740, LOC105169756, LOC105169761, LOC105169778, LOC105169779, LOC105169788, LOC105169796, LOC105169815, LOC105169817,
LOC105169821, LOC105169823, LOC105169825, LOC105169831, LOC105169839, LOC105169842, LOC105169846, LOC105169847, LOC105169849, LOC105169850, LOC105169853, LOC105169855, LOC105169856, LOC105169862, LOC105169867, LOC105169874, LOC105169876, LOC105169881, LOC105169885, LOC105169891, LOC105169898, LOC105169901, LOC105169922, LOC105169952, LOC105169954,
LOC105169963, LOC105169984, LOC105169986, LOC105169990, LOC105170002, LOC105170005, LOC105170006, LOC105170009, LOC105170016, LOC105170017, LOC105170019, LOC105170056, LOC105170057, LOC105170071, LOC105170077, LOC105170081, LOC105170087, LOC105170110, LOC105170118, LOC105170124, LOC105170125, LOC105170128, LOC105170130, LOC105170133, LOC105170150,
LOC105170152, LOC105170161, LOC105170162, LOC105170171, LOC105170179, LOC105170183, LOC105170196, LOC105170199, LOC105170208, LOC105170209, LOC105170229, LOC105170233, LOC105170241, LOC105170242, LOC105170248, LOC105170256, LOC105170262, LOC105170271, LOC105170276, LOC105170287, LOC105170307, LOC105170309, LOC105170312, LOC105170320, LOC105170321,
LOC105170322, LOC105170333, LOC105170345, LOC105170350, LOC105170356, LOC105170391, LOC105170404, LOC105170436, LOC105170441, LOC105170445, LOC105170466, LOC105170467, LOC105170468, LOC105170472, LOC105170481, LOC105170484, LOC105170493, LOC105170495, LOC105170498, LOC105170500, LOC105170508, LOC105170527, LOC105170533, LOC105170536, LOC105170539,
LOC105170552, LOC105170554, LOC105170562, LOC105170578, LOC105170580, LOC105170583, LOC105170598, LOC105170608, LOC105170612, LOC105170623, LOC105170631, LOC105170637, LOC105170646, LOC105170656, LOC105170672, LOC105170688, LOC105170691, LOC105170694, LOC105170713, LOC105170714, LOC105170715, LOC105170721, LOC105170728, LOC105170730, LOC105170744,
LOC105170754, LOC105170763, LOC105170799, LOC105170808, LOC105170833, LOC105170839, LOC105170846, LOC105170848, LOC105170860, LOC105170865, LOC105170866, LOC105170881, LOC105170886, LOC105170902, LOC105170909, LOC105170916, LOC105170924, LOC105170929, LOC105170945, LOC105170970, LOC105170999, LOC105171003, LOC105171007, LOC105171010, LOC105171026,
LOC105171052, LOC105171070, LOC105171079, LOC105171090, LOC105171094, LOC105171104, LOC105171105, LOC105171113, LOC105171119, LOC105171121, LOC105171122, LOC105171130, LOC105171136, LOC105171144, LOC105171147, LOC105171150, LOC105171152, LOC105171158, LOC105171166, LOC105171170, LOC105171186, LOC105171188, LOC105171191, LOC105171199, LOC105171210,
LOC105171218, LOC105171237, LOC105171241, LOC105171242, LOC105171243, LOC105171244, LOC105171252, LOC105171254, LOC105171255, LOC105171262, LOC105171276, LOC105171279, LOC105171293, LOC105171295, LOC105171297, LOC105171318, LOC105171331, LOC105171338, LOC105171345, LOC105171382, LOC105171387, LOC105171404, LOC105171411, LOC105171418, LOC105171470,
LOC105171480, LOC105171482, LOC105171500, LOC105171501, LOC105171510, LOC105171525, LOC105171541, LOC105171546, LOC105171550, LOC105171558, LOC105171562, LOC105171598, LOC105171621, LOC105171622, LOC105171623, LOC105171636, LOC105171641, LOC105171648, LOC105171652, LOC105171659, LOC105171691, LOC105171695, LOC105171709, LOC105171721, LOC105171744,
LOC105171750, LOC105171764, LOC105171810, LOC105171831, LOC105171832, LOC105171842, LOC105171850, LOC105171859, LOC105171860, LOC105171863, LOC105171878, LOC105171897, LOC105171904, LOC105171946, LOC105171952, LOC105171983, LOC105171987, LOC105172078, LOC105172096, LOC105172107, LOC105172116, LOC105172130, LOC105172155, LOC105172159, LOC105172175,
LOC105172179, LOC105172180, LOC105172188, LOC105172202, LOC105172207, LOC105172217, LOC105172219, LOC105172226, LOC105172241, LOC105172242, LOC105172264, LOC105172279, LOC105172291, LOC105172299, LOC105172300, LOC105172301, LOC105172303, LOC105172337, LOC105172338, LOC105172341, LOC105172345, LOC105172346, LOC105172361, LOC105172370, LOC105172371,
LOC105172408, LOC105172423, LOC105172426, LOC105172435, LOC105172436, LOC105172448, LOC105172478, LOC105172489, LOC105172491, LOC105172505, LOC105172508, LOC105172509, LOC105172511, LOC105172522, LOC105172530, LOC105172532, LOC105172533, LOC105172541, LOC105172544, LOC105172567, LOC105172577, LOC105172579, LOC105172580, LOC105172590, LOC105172591,
LOC105172592, LOC105172597, LOC105172604, LOC105172628, LOC105172635, LOC105172645, LOC105172663, LOC105172670, LOC105172675, LOC105172676, LOC105172678, LOC105172688, LOC105172689, LOC105172701, LOC105172704, LOC105172707, LOC105172712, LOC105172714, LOC105172715, LOC105172717, LOC105172734, LOC105172738, LOC105172749, LOC105172751, LOC105172755,
LOC105172767, LOC105172776, LOC105172782, LOC105172795, LOC105172800, LOC105172804, LOC105172806, LOC105172820, LOC105172827, LOC105172830, LOC105172831, LOC105172833, LOC105172841, LOC105172845, LOC105172848, LOC105172853, LOC105172860, LOC105172877, LOC105172893, LOC105172896, LOC105172904, LOC105172916, LOC105172929, LOC105172939, LOC105172947,
LOC105172954, LOC105172955, LOC105172960, LOC105172965, LOC105172974, LOC105172977, LOC105172985, LOC105172996, LOC105173004, LOC105173013, LOC105173015, LOC105173018, LOC105173031, LOC105173034, LOC105173039, LOC105173056, LOC105173057, LOC105173081, LOC105173086, LOC105173106, LOC105173109, LOC105173111, LOC105173120, LOC105173123, LOC105173126,
LOC105173131, LOC105173132, LOC105173197, LOC105173198, LOC105173216, LOC105173217, LOC105173225, LOC105173233, LOC105173242, LOC105173244, LOC105173249, LOC105173250, LOC105173278, LOC105173286, LOC105173288, LOC105173292, LOC105173296, LOC105173298, LOC105173305, LOC105173317, LOC105173319, LOC105173321, LOC105173325, LOC105173326, LOC105173347,
LOC105173350, LOC105173353, LOC105173357, LOC105173359, LOC105173364, LOC105173366, LOC105173367, LOC105173370, LOC105173371, LOC105173378, LOC105173379, LOC105173395, LOC105173403, LOC105173414, LOC105173417, LOC105173450, LOC105173456, LOC105173460, LOC105173472, LOC105173485, LOC105173501, LOC105173522, LOC105173530, LOC105173532, LOC105173537,
LOC105173544, LOC105173560, LOC105173561, LOC105173563, LOC105173569, LOC105173584, LOC105173594, LOC105173634, LOC105173653, LOC105173671, LOC105173686, LOC105173688, LOC105173691, LOC105173709, LOC105173722, LOC105173730, LOC105173751, LOC105173756, LOC105173761, LOC105173776, LOC105173779, LOC105173799, LOC105173801, LOC105173805, LOC105173815,
LOC105173817, LOC105173818, LOC105173859, LOC105173890, LOC105173899, LOC105173903, LOC105173916, LOC105173918, LOC105173926, LOC105173929, LOC105173937, LOC105173941, LOC105173950, LOC105173962, LOC105173972, LOC105173978, LOC105173983, LOC105173989, LOC105174013, LOC105174022, LOC105174046, LOC105174058, LOC105174059, LOC105174062, LOC105174063,
LOC105174064, LOC105174075, LOC105174079, LOC105174093, LOC105174094, LOC105174096, LOC105174103, LOC105174106, LOC105174114, LOC105174123, LOC105174126, LOC105174127, LOC105174139, LOC105174140, LOC105174146, LOC105174151, LOC105174157, LOC105174171, LOC105174175, LOC105174183, LOC105174209, LOC105174226, LOC105174259, LOC105174273, LOC105174279,
LOC105174284, LOC105174288, LOC105174293, LOC105174311, LOC105174326, LOC105174333, LOC105174337, LOC105174351, LOC105174353, LOC105174359, LOC105174364, LOC105174373, LOC105174395, LOC105174400, LOC105174410, LOC105174424, LOC105174430, LOC105174431, LOC105174437, LOC105174455, LOC105174456, LOC105174476, LOC105174481, LOC105174486, LOC105174491,
LOC105174492, LOC105174500, LOC105174502, LOC105174511, LOC105174518, LOC105174521, LOC105174529, LOC105174538, LOC105174556, LOC105174582, LOC105174588, LOC105174596, LOC105174605, LOC105174617, LOC105174627, LOC105174635, LOC105174642, LOC105174643, LOC105174664, LOC105174671, LOC105174677, LOC105174681, LOC105174686, LOC105174688, LOC105174700,
LOC105174707, LOC105174709, LOC105174741, LOC105174744, LOC105174750, LOC105174752, LOC105174759, LOC105174763, LOC105174781, LOC105174788, LOC105174789, LOC105174792, LOC105174797, LOC105174800, LOC105174802, LOC105174819, LOC105174822, LOC105174826, LOC105174837, LOC105174843, LOC105174851, LOC105174856, LOC105174860, LOC105174865, LOC105174868,
LOC105174869, LOC105174870, LOC105174886, LOC105174904, LOC105174905, LOC105174917, LOC105174932, LOC105174933, LOC105174939, LOC105174941, LOC105174954, LOC105174962, LOC105174963, LOC105174982, LOC105174986, LOC105174991, LOC105175028, LOC105175040, LOC105175048, LOC105175054, LOC105175068, LOC105175075, LOC105175084, LOC105175090, LOC105175097,
LOC105175128, LOC105175145, LOC105175154, LOC105175156, LOC105175177, LOC105175184, LOC105175190, LOC105175191, LOC105175192, LOC105175194, LOC105175199, LOC105175225, LOC105175244, LOC105175249, LOC105175255, LOC105175272, LOC105175279, LOC105175288, LOC105175311, LOC105175316, LOC105175325, LOC105175328, LOC105175329, LOC105175333, LOC105175341,
LOC105175357, LOC105175361, LOC105175368, LOC105175379, LOC105175397, LOC105175400, LOC105175401, LOC105175402, LOC105175407, LOC105175408, LOC105175409, LOC105175411, LOC105175413, LOC105175420, LOC105175426, LOC105175433, LOC105175438, LOC105175448, LOC105175451, LOC105175453, LOC105175456, LOC105175457, LOC105175458, LOC105175475, LOC105175480,
LOC105175495, LOC105175498, LOC105175499, LOC105175513, LOC105175522, LOC105175523, LOC105175534, LOC105175553, LOC105175559, LOC105175561, LOC105175562, LOC105175568, LOC105175581, LOC105175582, LOC105175584, LOC105175587, LOC105175593, LOC105175602, LOC105175637, LOC105175638, LOC105175640, LOC105175642, LOC105175664, LOC105175669, LOC105175671,
LOC105175674, LOC105175676, LOC105175689, LOC105175707, LOC105175709, LOC105175721, LOC105175740, LOC105175743, LOC105175746, LOC105175748, LOC105175757, LOC105175759, LOC105175761, LOC105175765, LOC105175767, LOC105175768, LOC105175774, LOC105175793, LOC105175810, LOC105175814, LOC105175816, LOC105175822, LOC105175850, LOC105175852, LOC105175854,
LOC105175878, LOC105175890, LOC105175898, LOC105175899, LOC105175909, LOC105175921, LOC105175922, LOC105175944, LOC105175954, LOC105175955, LOC105175961, LOC105175964, LOC105175968, LOC105175977, LOC105175985, LOC105175996, LOC105176002, LOC105176004, LOC105176019, LOC105176025, LOC105176037, LOC105176059, LOC105176085, LOC105176086, LOC105176094,
LOC105176103, LOC105176137, LOC105176155, LOC105176164, LOC105176190, LOC105176200, LOC105176205, LOC105176209, LOC105176215, LOC105176229, LOC105176231, LOC105176241, LOC105176243, LOC105176246, LOC105176272, LOC105176288, LOC105176295, LOC105176299, LOC105176300, LOC105176341, LOC105176363, LOC105176392, LOC105176393, LOC105176400, LOC105176412,
LOC105176427, LOC105176433, LOC105176437, LOC105176445, LOC105176467, LOC105176474, LOC105176478, LOC105176500, LOC105176512, LOC105176513, LOC105176515, LOC105176516, LOC105176528, LOC105176529, LOC105176547, LOC105176549, LOC105176552, LOC105176554, LOC105176565, LOC105176594, LOC105176598, LOC105176599, LOC105176610, LOC105176611, LOC105176613,
LOC105176614, LOC105176623, LOC105176627, LOC105176633, LOC105176664, LOC105176668, LOC105176676, LOC105176677, LOC105176684, LOC105176688, LOC105176694, LOC105176707, LOC105176735, LOC105176741, LOC105176742, LOC105176745, LOC105176766, LOC105176771, LOC105176772, LOC105176811, LOC105176812, LOC105176814, LOC105176827, LOC105176828, LOC105176829,
LOC105176840, LOC105176845, LOC105176849, LOC105176873, LOC105176877, LOC105176879, LOC105176880, LOC105176902, LOC105176924, LOC105176926, LOC105176935, LOC105176954, LOC105176955, LOC105176961, LOC105176976, LOC105176986, LOC105176987, LOC105176992, LOC105177003, LOC105177010, LOC105177027, LOC105177034, LOC105177043, LOC105177052, LOC105177053,
LOC105177055, LOC105177083, LOC105177093, LOC105177095, LOC105177097, LOC105177102, LOC105177111, LOC105177125, LOC105177133, LOC105177134, LOC105177146, LOC105177147, LOC105177155, LOC105177159, LOC105177161, LOC105177164, LOC105177185, LOC105177186, LOC105177201, LOC105177202, LOC105177204, LOC105177205, LOC105177208, LOC105177213, LOC105177234,
LOC105177240, LOC105177243, LOC105177259, LOC105177260, LOC105177282, LOC105177283, LOC105177291, LOC105177299, LOC105177305, LOC105177335, LOC105177339, LOC105177358, LOC105177360, LOC105177364, LOC105177386, LOC105177387, LOC105177395, LOC105177398, LOC105177411, LOC105177440, LOC105177441, LOC105177444, LOC105177449, LOC105177457, LOC105177458,
LOC105177462, LOC105177463, LOC105177470, LOC105177485, LOC105177486, LOC105177487, LOC105177489, LOC105177490, LOC105177492, LOC105177494, LOC105177495, LOC105177498, LOC105177505, LOC105177513, LOC105177514, LOC105177518, LOC105177520, LOC105177538, LOC105177543, LOC105177571, LOC105177578, LOC105177584, LOC105177590, LOC105177603, LOC105177609,
LOC105177633, LOC105177643, LOC105177644, LOC105177649, LOC105177669, LOC105177672, LOC105177682, LOC105177716, LOC105177719, LOC105177726, LOC105177729, LOC105177738, LOC105177760, LOC105177762, LOC105177766, LOC105177774, LOC105177782, LOC105177784, LOC105177785, LOC105177800, LOC105177801, LOC105177809, LOC105177830, LOC105177832, LOC105177841,
LOC105177843, LOC105177846, LOC105177847, LOC105177858, LOC105177860, LOC105177861, LOC105177862, LOC105177879, LOC105177897, LOC105177914, LOC105177916, LOC105177926, LOC105177928, LOC105177935, LOC105177939, LOC105177942, LOC105177945, LOC105177950, LOC105177951, LOC105177953, LOC105177967, LOC105177969, LOC105177971, LOC105177978, LOC105177994,
LOC105177996, LOC105178000, LOC105178022, LOC105178027, LOC105178031, LOC105178032, LOC105178049, LOC105178053, LOC105178058, LOC105178063, LOC105178075, LOC105178086, LOC105178088, LOC105178095, LOC105178122, LOC105178154, LOC105178163, LOC105178166, LOC105178188, LOC105178192, LOC105178206, LOC105178211, LOC105178217, LOC105178235, LOC105178237,
LOC105178240, LOC105178244, LOC105178245, LOC105178258, LOC105178260, LOC105178277, LOC105178278, LOC105178281, LOC105178287, LOC105178292, LOC105178293, LOC105178297, LOC105178309, LOC105178315, LOC105178327, LOC105178332, LOC105178342, LOC105178350, LOC105178357, LOC105178383, LOC105178387, LOC105178390, LOC105178401, LOC105178408, LOC105178412,
LOC105178413, LOC105178418, LOC105178419, LOC105178436, LOC105178453, LOC105178455, LOC105178467, LOC105178478, LOC105178491, LOC105178492, LOC105178494, LOC105178525, LOC105178530, LOC105178534, LOC105178562, LOC105178598, LOC105178605, LOC105178612, LOC105178618, LOC105178619, LOC105178620, LOC105178622, LOC105178624, LOC105178665, LOC105178670,
LOC105178684, LOC105178698, LOC105178709, LOC105178717, LOC105178720, LOC105178722, LOC105178737, LOC105178761, LOC105178777, LOC105178778, LOC105178798, LOC105178827, LOC105178835, LOC105178838, LOC105178840, LOC105178842, LOC105178844, LOC105178845, LOC105178846, LOC105178852, LOC105178860, LOC105178870, LOC105178893, LOC105178902, LOC105178909,
LOC105178933, LOC105178934, LOC105178936, LOC105178940, LOC105178954, LOC105178970, LOC105178980, LOC105178998, LOC105178999, LOC105179016, LOC105179029, LOC105179031, LOC105179039, LOC105179050, LOC105179056, LOC105179078, LOC105179079, LOC105179081, LOC105179083, LOC105179091, LOC105179099, LOC105179100, LOC105179112, LOC105179116, LOC105179131,
LOC105179137, LOC105179145, LOC105179148, LOC105179157, LOC105179158, LOC105179159, LOC105179188, LOC105179191, LOC105179201, LOC105179203, LOC105179210, LOC105179214, LOC105179218, LOC105179226, LOC105179227, LOC105179233, LOC105179271, LOC105179280, LOC105179307, LOC105179349, LOC105179361, LOC105179379, LOC105179391, LOC105179394, LOC105179399,
LOC105179404, LOC105179413, LOC105179416, LOC105179421, LOC105179435, LOC105179451, LOC105179453, LOC105179471, LOC105179492, LOC105179494, LOC105179499, LOC105179500, LOC105179502, LOC105179520, LOC105179529, LOC105179530, LOC105179544, LOC105179546, LOC105179556, LOC105179560, LOC105179572, LOC105179578, LOC105179583, LOC105179596, LOC105179597,
LOC105179603, LOC105179614, LOC105179638, LOC105179639, LOC105179640, LOC105179660, LOC105179703, LOC105179705, LOC105179713, LOC105179744, LOC105179751, LOC105179765, LOC105179768, LOC105179775, LOC105179785, LOC105179798, LOC105179801, LOC105179814, LOC105179819, LOC105179849, LOC105179860, LOC105179888, LOC105179902, LOC105179904, LOC105179908,
LOC105179909, LOC105179910, LOC105179911, LOC105179918, LOC105179919, LOC105179920, LOC105179925, LOC105179935, LOC105179937, LOC105179949, LOC105179968, LOC105179974, LOC105179983, LOC105179993, LOC105180002, LOC105180025, LOC105180027, LOC105180033, LOC105180040, LOC105180041, LOC105180043, LOC105180046, LOC105180057, LOC105180060, LOC105180123,
LOC105180126, LOC105180166, LOC105180178, LOC105180194, LOC105180211, LOC105180217, LOC105180232, LOC105180243, LOC105180246, LOC105180247, LOC105180260, LOC105180263, LOC105180267, LOC105180274, LOC105180275, LOC105180284, LOC105180288, LOC105180297, LOC105180299, LOC105180303, LOC105180322, LOC105180337, LOC105180358, LOC105180366, LOC105180369,
LOC105180371, TRNAA-AGC, TRNAE-UUC, TRNAG-GCC, TRNAL-AAG, TRNAL-CAG, TRNAL-UAG, TRNAP-AGG, TRNAP-CGG, TRNAR-ACG, TRNAS-GCU, TRNAT-AGU, TRNAV-AAC, TRNAV-UAC, TRNAW-CCA

Product: ethylene-responsive transcription factor CRF4
